Organism: Vreelandella salicampi. Proteins placed by automatic annotation (unreviewed entries).

Sub-pathway: S-methyl-5-thio-alpha-D-ribose 1-phosphate from S-methyl-5'-thioadenosine (hydrolase route)
Step 1 of 2: adenosylhomocysteine nucleosidase (EC 3.2.2.9); methylthioadenosine nucleosidase (EC 3.2.2.16). Genes: mtnN (HZS81_08185, A0A7Z0LKX5)
  S-methyl-5'-thioadenosine + H2O = 5-(methylsulfanyl)-D-ribose + adenine [RHEA:13617]
  S-adenosyl-L-homocysteine + H2O = S-(5-deoxy-D-ribos-5-yl)-L-homocysteine + adenine [RHEA:17805]
  5'-deoxyadenosine + H2O = 5-deoxy-D-ribose + adenine [RHEA:29859]

Pathway: L-methionine biosynthesis via salvage pathway (amino-acid biosynthesis) in Vreelandella salicampi.
